One subsystem of EMBL GEMs Leptospira alexanderi serovar Manhao 3 str L 60, a genome-scale metabolic model of Leptospira alexanderi serovar Manhao 3 str L 60: 12 reactions and 10 genes.
The model file names no subsystems; reactions are grouped by the subsystem or pathway that their identifiers have in BiGG, VMH, KEGG or MetaCyc, so a group may be only a fragment of its pathway.

1. Glycerol-3-phosphate dehydrogenase (ubiquinone-8)
   Glycerol 3-phosphate + Ubiquinone-8 -> Dihydroxyacetone phosphate + Ubiquinol-8  (cytosol)
   Genes: WP_020984149.1

2. Glycerol-3-phosphate dehydrogenase (menaquinone-8)
   Glycerol 3-phosphate + Menaquinone 8 -> Dihydroxyacetone phosphate + Menaquinol 8  (cytosol)
   Genes: WP_020984149.1

3. Glycerol-3-phosphate dehydrogenase (demethylmenaquinone-8), EC 1.1.99.5
   2-Demethylmenaquinone 8 + Glycerol 3-phosphate -> 2-Demethylmenaquinol 8 + Dihydroxyacetone phosphate  (cytosol)
   Genes: WP_020984149.1

4. Glucose dehydrogenase (ubiquinone-8 as acceptor) (periplasm)
   Ubiquinone-8 [cytosol] + D-Glucose [periplasm] + H2O [periplasm] -> Ubiquinol-8 [cytosol] + D-Gluconate [periplasm] + H+ [periplasm]
   Genes: WP_020984666.1

5. L-Lactate dehydrogenase (ubiquinone), EC 1.1.2.3
   L-Lactate + Ubiquinone-8 -> Pyruvate + Ubiquinol-8  (cytosol)
   Genes: WP_039941198.1

6. L-Lactate dehydrogenase (menaquinone), EC 1.1.2.3
   L-Lactate + Menaquinone 8 -> Menaquinol 8 + Pyruvate  (cytosol)
   Genes: WP_039941198.1

7. NADPH Quinone Reductase (Ubiquinone-8)
   H+ + Nicotinamide adenine dinucleotide phosphate - reduced + Ubiquinone-8 -> Nicotinamide adenine dinucleotide phosphate + Ubiquinol-8  (cytosol)
   Genes: WP_010576509.1

8. NAD transhydrogenase, EC 1.6.1.3
   Nicotinamide adenine dinucleotide + Nicotinamide adenine dinucleotide phosphate - reduced -> Nicotinamide adenine dinucleotide - reduced + Nicotinamide adenine dinucleotide phosphate  (cytosol)
   Genes: (WP_000434762.1 and WP_010577149.1) or (WP_010577149.1 and WP_010577395.1)

9. QRr
   H+ + Nicotinamide adenine dinucleotide phosphate - reduced + Ubiquinone -> Nicotinamide adenine dinucleotide phosphate + Ubiquinol  (cytosol)
   Genes: WP_010579161.1

10. NAD(P) transhydrogenase, EC 1.6.1.1
   Nicotinamide adenine dinucleotide - reduced [cytosol] + Nicotinamide adenine dinucleotide phosphate [cytosol] + 2 H+ [extracellular space] -> 2 H+ [cytosol] + Nicotinamide adenine dinucleotide [cytosol] + Nicotinamide adenine dinucleotide phosphate - reduced [cytosol]
   Genes: WP_010577149.1 and WP_010577395.1

11. NAD(P) transhydrogenase (periplasm), EC 1.6.1.1
   Nicotinamide adenine dinucleotide - reduced [cytosol] + Nicotinamide adenine dinucleotide phosphate [cytosol] + 2 H+ [periplasm] -> 2 H+ [cytosol] + Nicotinamide adenine dinucleotide [cytosol] + Nicotinamide adenine dinucleotide phosphate - reduced [cytosol]
   Genes: WP_010577149.1 and WP_010577395.1

12. Thioredoxin reductase (NADPH), EC 1.8.1.9
   H+ + Nicotinamide adenine dinucleotide phosphate - reduced + Oxidized thioredoxin -> Nicotinamide adenine dinucleotide phosphate + Reduced thioredoxin  (cytosol)
   Genes: WP_020984166.1 or WP_020984916.1

Genes: WP_020984149.1, WP_020984666.1, WP_039941198.1, WP_010576509.1, WP_000434762.1, WP_010577149.1, WP_010577395.1, WP_010579161.1, WP_020984166.1, WP_020984916.1

Subsystem: Oxidative Phosphorylation